One subsystem of Gemmobacter-aquarius (paromita98/RECONSTRUCTION-OF-GENOME-SCALE-METABOLIC-MODEL), a genome-scale metabolic model of Paragemmobacter aquarius: 57 reactions and 10 genes.

1. Dodecanoyl-[acyl-carrier protein]:malonyl-CoA C-acyltransferase(decarboxylating, oxoacyl- and enoyl-reducing), EC 1.3.1.9
   H+ + NADH + (2E)-Dodecenoyl-[acp] -> NAD + Dodecanoyl-ACP  (cytosol)
   Genes: NZ_CP028918_1_1545898_1545125 or NZ_CP028918_1_2648561_2649319 or NZ_CP028918_1_2679812_2681389 or NZ_CP028918_1_485631_487130

2. dodecanoyl-[acyl-carrier-protein]:malonyl-[acyl-carrier-protein] C-acyltransferase (decarboxylating), EC 2.3.1.179, 2.3.1.41
   H+ + Dodecanoyl-ACP + Malonyl-acyl-carrierprotein- -> CO2 + 3-oxotetradecanoyl-acp + ACP  (cytosol)
   Genes: NZ_CP028918_1_1658668_1657700 or NZ_CP028918_1_1807571_1806372 or NZ_CP028918_1_2268821_2267562 or NZ_CP028918_1_2647274_2648494 or NZ_CP028918_1_2679812_2681389 or NZ_CP028918_1_485631_487130

3. (3R)-3-Hydroxytetradecanoyl-[acyl-carrier-protein]:NADP+ oxidoreductase, EC 1.1.1.100
   NADP + HMA <-> H+ + NADPH + 3-oxotetradecanoyl-acp  (cytosol)
   Genes: NZ_CP028918_1_2271131_2270397 or NZ_CP028918_1_2679812_2681389 or NZ_CP028918_1_485631_487130

4. (3R)-3-Hydroxybutanoyl-[acyl-carrier-protein] hydro-lyase, EC 4.2.1.59, 4.2.1.58, 4.2.1.60, 4.2.1.61
   (R)-3-Hydroxybutanoyl-[acyl-carrier protein] -> H2O + But-2-enoyl-[acyl-carrier protein]  (cytosol)
   Genes: NZ_CP028918_1_2645518_2646021

5. Butyryl-[acyl-carrier protein]:malonyl-CoA C-acyltransferase(decarboxylating, oxoacyl- and enoyl-reducing), EC 1.3.1.9
   H+ + NADH + But-2-enoyl-[acyl-carrier protein] -> NAD + Butyryl-ACP  (cytosol)
   Genes: NZ_CP028918_1_1545898_1545125 or NZ_CP028918_1_2648561_2649319 or NZ_CP028918_1_2679812_2681389 or NZ_CP028918_1_485631_487130

6. butyryl-[acyl-carrier protein]:malonyl-[acyl-carrier-protein] C-acyltransferase (decarboxylating), EC 2.3.1.179, 2.3.1.41
   H+ + Butyryl-ACP + Malonyl-acyl-carrierprotein- -> CO2 + 3-Oxohexanoyl-[acp] + ACP  (cytosol)
   Genes: NZ_CP028918_1_1658668_1657700 or NZ_CP028918_1_1807571_1806372 or NZ_CP028918_1_2268821_2267562 or NZ_CP028918_1_2647274_2648494 or NZ_CP028918_1_2679812_2681389 or NZ_CP028918_1_485631_487130

7. (3R)-3-Hydroxyhexanoyl-[acyl-carrier-protein]:NADP+ oxidoreductase, EC 1.1.1.100
   NADP + D-3-Hydroxyhexanoyl-[acp] <-> H+ + NADPH + 3-Oxohexanoyl-[acp]  (cytosol)
   Genes: NZ_CP028918_1_2271131_2270397 or NZ_CP028918_1_2679812_2681389 or NZ_CP028918_1_485631_487130

8. 3-hydroxyacyl-[acyl-carrier-protein] dehydratase (n-C4:0), EC 4.2.1.59, 4.2.1.58, 4.2.1.60, 4.2.1.61
   (R)-3-Hydroxyacyl-[acyl-carrier protein] <-> H2O + But-2-enoyl-[acyl-carrier protein]  (cytosol)
   Genes: NZ_CP028918_1_2645518_2646021

9. (3R)-3-Hydroxybutanoyl-[acyl-carrier-protein] hydro-lyase, EC 4.2.1.59, 4.2.1.58, 4.2.1.60, 4.2.1.61
   D-3-Hydroxyhexanoyl-[acp] <-> H2O + (2E)-Hexenoyl-[acp]  (cytosol)
   Genes: NZ_CP028918_1_2645518_2646021 or NZ_CP028918_1_2679812_2681389 or NZ_CP028918_1_485631_487130

10. Hexanoyl-[acyl-carrier protein]:malonyl-CoA C-acyltransferase(decarboxylating, oxoacyl- and enoyl-reducing), EC 1.3.1.9
   H+ + NADH + (2E)-Hexenoyl-[acp] -> NAD + Hexanoyl-ACP  (cytosol)
   Genes: NZ_CP028918_1_1545898_1545125 or NZ_CP028918_1_2648561_2649319 or NZ_CP028918_1_2679812_2681389 or NZ_CP028918_1_485631_487130

11. hexanoyl-[acyl-carrier protein]:malonyl-[acyl-carrier-protein] C-acyltransferase (decarboxylating), EC 2.3.1.179, 2.3.1.41
   H+ + Hexanoyl-ACP + Malonyl-acyl-carrierprotein- -> CO2 + 3-oxooctanoyl-acp + ACP  (cytosol)
   Genes: NZ_CP028918_1_1658668_1657700 or NZ_CP028918_1_1807571_1806372 or NZ_CP028918_1_2268821_2267562 or NZ_CP028918_1_2647274_2648494 or NZ_CP028918_1_2679812_2681389 or NZ_CP028918_1_485631_487130

12. (3R)-3-Hydroxyoctanoyl-[acyl-carrier-protein]:NADP+ oxidoreductase, EC 1.1.1.100
   NADP + (R)-3-Hydroxyoctanoyl-[acyl-carrier protein] <-> H+ + NADPH + 3-oxooctanoyl-acp  (cytosol)
   Genes: NZ_CP028918_1_2271131_2270397 or NZ_CP028918_1_2679812_2681389 or NZ_CP028918_1_485631_487130

13. (3R)-3-Hydroxypalmitoyl-[acyl-carrier-protein] hydro-lyase, EC 4.2.1.59, 4.2.1.58, 4.2.1.60, 4.2.1.61
   R-3-hydroxypalmitoyl-acyl-carrierprotein- <-> H2O + (2E)-Hexadecenoyl-[acp]  (cytosol)
   Genes: NZ_CP028918_1_2645518_2646021 or NZ_CP028918_1_2679812_2681389 or NZ_CP028918_1_485631_487130

14. Hexadecanoyl-[acyl-carrier protein]:malonyl-CoA C-acyltransferase(decarboxylating, oxoacyl- and enoyl-reducing), EC 1.3.1.9
   H+ + NADH + (2E)-Hexadecenoyl-[acp] -> NAD + hexadecanoyl-acp  (cytosol)
   Genes: NZ_CP028918_1_1545898_1545125 or NZ_CP028918_1_2648561_2649319 or NZ_CP028918_1_2679812_2681389 or NZ_CP028918_1_485631_487130

15. trans hexadecenoyl-[acp] reductase, EC 1.3.1.9
   H+ + NADH + (2E)-Hexadecenoyl-[acp] -> NAD + Palmitoyl-ACP  (cytosol)
   Genes: NZ_CP028918_1_1545898_1545125 or NZ_CP028918_1_2648561_2649319

16. 3-oxoacyl-[acyl-carrier-protein] synthase (n-C18:0), EC 2.3.1.179, 2.3.1.41
   H+ + Malonyl-acyl-carrierprotein- + Palmitoyl-ACP -> CO2 + ACP + 3-Oxooctadecanoyl-[acyl-carrier protein]  (cytosol)
   Genes: NZ_CP028918_1_1807571_1806372 or NZ_CP028918_1_2268821_2267562 or NZ_CP028918_1_2647274_2648494

17. 3-oxoacyl-[acyl-carrier-protein] reductase (n-C18:0), EC 1.1.1.100
   H+ + NADPH + 3-Oxooctadecanoyl-[acyl-carrier protein] <-> NADP + R-3-Hydroxyoctadecanoyl-acyl-carrierprotein-  (cytosol)
   Genes: NZ_CP028918_1_2271131_2270397

18. 3-hydroxyacyl-[acyl-carrier-protein] dehydratase (n-C18:0), EC 4.2.1.59, 4.2.1.58, 4.2.1.60, 4.2.1.61
   R-3-Hydroxyoctadecanoyl-acyl-carrierprotein- -> H2O + trans-octadec-2-enoyl-[acyl-carrier protein]  (cytosol)
   Genes: NZ_CP028918_1_2645518_2646021

19. (3R)-3-Hydroxybutanoyl-[acyl-carrier-protein] hydro-lyase, EC 4.2.1.59, 4.2.1.58, 4.2.1.60, 4.2.1.61
   (R)-3-Hydroxyoctanoyl-[acyl-carrier protein] -> H2O + (2E)-Octenoyl-[acp]  (cytosol)
   Genes: NZ_CP028918_1_2645518_2646021 or NZ_CP028918_1_2679812_2681389 or NZ_CP028918_1_485631_487130

20. Octanoyl-[acyl-carrier protein]:malonyl-CoA C-acyltransferase(decarboxylating, oxoacyl- and enoyl-reducing), EC 1.3.1.9
   H+ + NADH + (2E)-Octenoyl-[acp] -> NAD + Octanoyl-ACP  (cytosol)
   Genes: NZ_CP028918_1_1545898_1545125 or NZ_CP028918_1_2648561_2649319 or NZ_CP028918_1_2679812_2681389 or NZ_CP028918_1_485631_487130

21. Octanoyl-[acyl-carrier protein]:malonyl-[acyl-carrier-protein] C-acyltransferase (decarboxylating), EC 2.3.1.179, 2.3.1.41
   H+ + Octanoyl-ACP + Malonyl-acyl-carrierprotein- -> CO2 + 3-oxodecanoyl-acp + ACP  (cytosol)
   Genes: NZ_CP028918_1_1658668_1657700 or NZ_CP028918_1_1807571_1806372 or NZ_CP028918_1_2268821_2267562 or NZ_CP028918_1_2647274_2648494 or NZ_CP028918_1_2679812_2681389 or NZ_CP028918_1_485631_487130

22. (3R)-3-Hydroxydecanoyl-[acyl-carrier-protein]:NADP+ oxidoreductase, EC 1.1.1.100
   H+ + NADPH + 3-oxodecanoyl-acp -> NADP + (R)-3-Hydroxydecanoyl-[acyl-carrier protein]  (cytosol)
   Genes: NZ_CP028918_1_2271131_2270397 or NZ_CP028918_1_2679812_2681389 or NZ_CP028918_1_485631_487130

23. (3R)-3-Hydroxybutanoyl-[acyl-carrier-protein] hydro-lyase, EC 4.2.1.59, 4.2.1.58, 4.2.1.60, 4.2.1.61
   (R)-3-Hydroxydecanoyl-[acyl-carrier protein] <-> H2O + (2E)-Decenoyl-[acp]  (cytosol)
   Genes: NZ_CP028918_1_2645518_2646021 or NZ_CP028918_1_2679812_2681389 or NZ_CP028918_1_485631_487130

24. Decanoyl-[acyl-carrier protein]:malonyl-CoA C-acyltransferase(decarboxylating, oxoacyl- and enoyl-reducing), EC 1.3.1.9
   H+ + NADH + (2E)-Decenoyl-[acp] -> NAD + Decanoyl-ACP  (cytosol)
   Genes: NZ_CP028918_1_1545898_1545125 or NZ_CP028918_1_2648561_2649319 or NZ_CP028918_1_2679812_2681389 or NZ_CP028918_1_485631_487130

25. Decanoyl-[acyl-carrier protein]:malonyl-[acyl-carrier-protein] C-acyltransferase (decarboxylating), EC 2.3.1.179, 2.3.1.41
   H+ + Decanoyl-ACP + Malonyl-acyl-carrierprotein- -> CO2 + 3-oxododecanoyl-acp + ACP  (cytosol)
   Genes: NZ_CP028918_1_1658668_1657700 or NZ_CP028918_1_1807571_1806372 or NZ_CP028918_1_2268821_2267562 or NZ_CP028918_1_2647274_2648494 or NZ_CP028918_1_2679812_2681389 or NZ_CP028918_1_485631_487130

26. (3R)-3-Hydroxydodecanoyl-[acyl-carrier-protein]:NADP+ oxidoreductase, EC 1.1.1.100
   NADP + D-3-Hydroxydodecanoyl-[acp] <-> H+ + NADPH + 3-oxododecanoyl-acp  (cytosol)
   Genes: NZ_CP028918_1_2271131_2270397 or NZ_CP028918_1_2679812_2681389 or NZ_CP028918_1_485631_487130

27. (3R)-3-Hydroxypalmitoyl-[acyl-carrier-protein] hydro-lyase, EC 4.2.1.59, 4.2.1.58, 4.2.1.60, 4.2.1.61
   HMA <-> H2O + (2E)-Tetradecenoyl-[acp]  (cytosol)
   Genes: NZ_CP028918_1_2645518_2646021 or NZ_CP028918_1_2679812_2681389 or NZ_CP028918_1_485631_487130

28. Tetradecanoyl-[acyl-carrier protein]:malonyl-CoA C-acyltransferase(decarboxylating, oxoacyl- and enoyl-reducing), EC 1.3.1.9
   H+ + NADH + (2E)-Tetradecenoyl-[acp] -> NAD + Myristoyl-ACP  (cytosol)
   Genes: NZ_CP028918_1_1545898_1545125 or NZ_CP028918_1_2648561_2649319 or NZ_CP028918_1_2679812_2681389 or NZ_CP028918_1_485631_487130

29. Tetradecanoyl-[acyl-carrier protein]:malonyl-[acyl-carrier-protein] C-acyltransferase (decarboxylating), EC 2.3.1.179, 2.3.1.41
   H+ + Myristoyl-ACP + Malonyl-acyl-carrierprotein- -> CO2 + 3-oxohexadecanoyl-acp + ACP  (cytosol)
   Genes: NZ_CP028918_1_1658668_1657700 or NZ_CP028918_1_1807571_1806372 or NZ_CP028918_1_2268821_2267562 or NZ_CP028918_1_2647274_2648494 or NZ_CP028918_1_2679812_2681389 or NZ_CP028918_1_485631_487130

30. (3R)-3-Hydroxypalmitoyl-[acyl-carrier-protein]:NADP+ oxidoreductase, EC 1.1.1.100
   NADP + R-3-hydroxypalmitoyl-acyl-carrierprotein- <-> H+ + NADPH + 3-oxohexadecanoyl-acp  (cytosol)
   Genes: NZ_CP028918_1_2271131_2270397 or NZ_CP028918_1_2679812_2681389 or NZ_CP028918_1_485631_487130

31. (3R)-3-Hydroxybutanoyl-[acyl-carrier protein]:NADP+ oxidoreductase, EC 1.1.1.100
   NADP + (R)-3-Hydroxybutanoyl-[acyl-carrier protein] <-> H+ + NADPH + Acetoacetyl-ACP  (cytosol)
   Genes: NZ_CP028918_1_2271131_2270397 or NZ_CP028918_1_2679812_2681389 or NZ_CP028918_1_485631_487130

32. acyl-[acyl-carrier-protein]:NAD+ oxidoreductase, EC 1.3.1.9
   H+ + NADH + trans-2,3-Dehydroacyl-[acyl-carrier protein] -> NAD + Acyl-[acyl-carrier protein]  (cytosol)
   Genes: NZ_CP028918_1_1545898_1545125 or NZ_CP028918_1_2648561_2649319

33. (3R)-3-Hydroxypalmitoyl-[acyl-carrier protein] hydro-lyase, EC 4.2.1.59, 4.2.1.58, 4.2.1.60, 4.2.1.61
   R-3-hydroxypalmitoyl-acyl-carrierprotein- <-> H2O + 2-Hexadecenoyl-[acyl-carrier protein]  (cytosol)
   Genes: NZ_CP028918_1_2645518_2646021

34. rxn07579, EC 1.3.1.9
   H+ + NADH + (2E)-Octadecenoyl-[acp] -> NAD + Stearoyl-[acyl-carrier protein]  (cytosol)
   Genes: NZ_CP028918_1_1545898_1545125 or NZ_CP028918_1_2648561_2649319

35. 3-oxoacyl-[acyl-carrier-protein] synthase (n-C12:1), EC 2.3.1.179, 2.3.1.41
   H+ + Malonyl-acyl-carrierprotein- + cis-dec-3-enoyl-[acyl-carrier protein] -> CO2 + ACP + 3-oxo-cis-dodec-5-enoyl-[acyl-carrier protein]  (cytosol)
   Genes: NZ_CP028918_1_1807571_1806372 or NZ_CP028918_1_2268821_2267562 or NZ_CP028918_1_2647274_2648494

36. 3-oxoacyl-[acyl-carrier-protein] reductase (n-C12:1), EC 1.1.1.100
   H+ + NADPH + 3-oxo-cis-dodec-5-enoyl-[acyl-carrier protein] <-> NADP + (R)-3-hydroxy-cis-dodec-5-enoyl-[acyl-carrier protein]  (cytosol)
   Genes: NZ_CP028918_1_2271131_2270397

37. 3-hydroxyacyl-[acyl-carrier-protein] dehydratase (n-C12:1), EC 4.2.1.59, 4.2.1.58, 4.2.1.60, 4.2.1.61
   (R)-3-hydroxy-cis-dodec-5-enoyl-[acyl-carrier protein] -> H2O + trans-3-cis-5-dodecenoyl-[acyl-carrier protein]  (cytosol)
   Genes: NZ_CP028918_1_2645518_2646021

38. enoyl-[acyl-carrier-protein] reductase (NADH) (n-C12:1), EC 1.3.1.9
   H+ + NADH + trans-3-cis-5-dodecenoyl-[acyl-carrier protein] <-> NAD + cis-dodec-5-enoyl-[acyl-carrier protein]  (cytosol)
   Genes: NZ_CP028918_1_1545898_1545125 or NZ_CP028918_1_2648561_2649319

39. 3-oxoacyl-[acyl-carrier-protein] synthase (n-C14:1), EC 2.3.1.179, 2.3.1.41
   H+ + Malonyl-acyl-carrierprotein- + cis-dodec-5-enoyl-[acyl-carrier protein] -> CO2 + ACP + 3-oxo-cis-myristol-7-eoyl-[acyl-carrier protein]  (cytosol)
   Genes: NZ_CP028918_1_1807571_1806372 or NZ_CP028918_1_2268821_2267562 or NZ_CP028918_1_2647274_2648494

40. 3-oxoacyl-[acyl-carrier-protein] reductase (n-C14:1), EC 1.1.1.100
   H+ + NADPH + 3-oxo-cis-myristol-7-eoyl-[acyl-carrier protein] <-> NADP + (R)-3-hydroxy-cis-myristol-7-eoyl-[acyl-carrier protein]  (cytosol)
   Genes: NZ_CP028918_1_2271131_2270397

41. 3-hydroxyacyl-[acyl-carrier-protein] dehydratase (n-C14:1), EC 4.2.1.59, 4.2.1.58, 4.2.1.60, 4.2.1.61
   (R)-3-hydroxy-cis-myristol-7-eoyl-[acyl-carrier protein] -> H2O + trans-3-cis-7-myristoleoyl-[acyl-carrier protein]  (cytosol)
   Genes: NZ_CP028918_1_2645518_2646021

42. enoyl-[acyl-carrier-protein] reductase (NADH) (n-C14:1), EC 1.3.1.9
   H+ + NADH + trans-3-cis-7-myristoleoyl-[acyl-carrier protein] <-> NAD + Tetradecenoyl-ACP  (cytosol)
   Genes: NZ_CP028918_1_1545898_1545125 or NZ_CP028918_1_2648561_2649319

43. 3-oxoacyl-[acyl-carrier-protein] synthase (n-C16:1), EC 2.3.1.179, 2.3.1.41
   H+ + Malonyl-acyl-carrierprotein- + Tetradecenoyl-ACP -> CO2 + ACP + 3-oxo-cis-palm-9-eoyl-[acyl-carrier protein]  (cytosol)
   Genes: NZ_CP028918_1_1807571_1806372 or NZ_CP028918_1_2268821_2267562 or NZ_CP028918_1_2647274_2648494

44. 3-oxoacyl-[acyl-carrier-protein] reductase (n-C16:1), EC 1.1.1.100
   H+ + NADPH + 3-oxo-cis-palm-9-eoyl-[acyl-carrier protein] <-> NADP + (R)-3-hydroxy-cis-palm-9-eoyl-[acyl-carrier protein]  (cytosol)
   Genes: NZ_CP028918_1_2271131_2270397

45. 3-hydroxyacyl-[acyl-carrier-protein] dehydratase (n-C16:1), EC 4.2.1.59, 4.2.1.58, 4.2.1.60, 4.2.1.61
   (R)-3-hydroxy-cis-palm-9-eoyl-[acyl-carrier protein] -> H2O + trans-3-cis-9-palmitoleoyl-[acyl-carrier protein]  (cytosol)
   Genes: NZ_CP028918_1_2645518_2646021

46. enoyl-[acyl-carrier-protein] reductase (NADH) (n-C16:1), EC 1.3.1.9
   H+ + NADH + trans-3-cis-9-palmitoleoyl-[acyl-carrier protein] <-> NAD + Hexadecenoyl-ACP  (cytosol)
   Genes: NZ_CP028918_1_1545898_1545125 or NZ_CP028918_1_2648561_2649319

47. 3-oxoacyl-[acyl-carrier-protein] synthase (n-C18:1), EC 2.3.1.179, 2.3.1.41
   H+ + Malonyl-acyl-carrierprotein- + Hexadecenoyl-ACP -> CO2 + ACP + 3-oxo-cis-vacc-11-enoyl-[acyl-carrier protein]  (cytosol)
   Genes: NZ_CP028918_1_1807571_1806372 or NZ_CP028918_1_2268821_2267562 or NZ_CP028918_1_2647274_2648494

48. 3-oxoacyl-[acyl-carrier-protein] reductase (n-C18:1), EC 1.1.1.100
   H+ + NADPH + 3-oxo-cis-vacc-11-enoyl-[acyl-carrier protein] <-> NADP + (R)-3-hydroxy-cis-vacc-11-enoyl-[acyl-carrier protein]  (cytosol)
   Genes: NZ_CP028918_1_2271131_2270397

49. 3-hydroxyacyl-[acyl-carrier-protein] dehydratase (n-C18:1), EC 4.2.1.59, 4.2.1.58, 4.2.1.60, 4.2.1.61
   (R)-3-hydroxy-cis-vacc-11-enoyl-[acyl-carrier protein] -> H2O + trans-3-cis-11-vacceoyl-[acyl-carrier protein]  (cytosol)
   Genes: NZ_CP028918_1_2645518_2646021

50. enoyl-[acyl-carrier-protein] reductase (NADH) (n-C18:1), EC 1.3.1.9
   H+ + NADH + trans-3-cis-11-vacceoyl-[acyl-carrier protein] <-> NAD + Octadecenoyl-ACP  (cytosol)
   Genes: NZ_CP028918_1_1545898_1545125 or NZ_CP028918_1_2648561_2649319

51. b-ketoacyl synthetase (Iso-C14:0), EC 2.3.1.179, 2.3.1.41
   12 H+ + 8 NADPH + 4 Malonyl-acyl-carrierprotein- + Iso-C6:0 ACP -> 4 H2O + 4 CO2 + 8 NADP + 4 ACP + Iso-C14:0 ACP  (cytosol)
   Genes: NZ_CP028918_1_1807571_1806372 or NZ_CP028918_1_2268821_2267562 or NZ_CP028918_1_2647274_2648494

52. b-ketoacyl synthetase (Iso-C15:0), EC 2.3.1.179, 2.3.1.41
   12 H+ + 8 NADPH + 4 Malonyl-acyl-carrierprotein- + Iso-C7:0 ACP -> 4 H2O + 4 CO2 + 8 NADP + 4 ACP + iso-C15:0 ACP  (cytosol)
   Genes: NZ_CP028918_1_1807571_1806372 or NZ_CP028918_1_2268821_2267562 or NZ_CP028918_1_2647274_2648494

53. b-ketoacyl synthetase (C15:0), EC 2.3.1.179, 2.3.1.41
   15 H+ + 10 NADPH + 5 Malonyl-acyl-carrierprotein- + Fatty Acid (n-C5:0 ACP) -> 5 H2O + 5 CO2 + 10 NADP + 5 ACP + pentadecanoyl-ACP (n-C15:0ACP)  (cytosol)
   Genes: NZ_CP028918_1_1807571_1806372 or NZ_CP028918_1_2268821_2267562 or NZ_CP028918_1_2647274_2648494

54. b-ketoacyl synthetase (Iso-C16:0), EC 2.3.1.179, 2.3.1.41
   15 H+ + 10 NADPH + 5 Malonyl-acyl-carrierprotein- + Iso-C6:0 ACP -> 5 H2O + 5 CO2 + 10 NADP + 5 ACP + Iso-C16:0 ACP  (cytosol)
   Genes: NZ_CP028918_1_1807571_1806372 or NZ_CP028918_1_2268821_2267562 or NZ_CP028918_1_2647274_2648494

55. b-ketoacyl synthetase (C17:0), EC 2.3.1.179, 2.3.1.41
   18 H+ + 12 NADPH + 6 Malonyl-acyl-carrierprotein- + Fatty Acid (n-C5:0 ACP) -> 6 H2O + 6 CO2 + 12 NADP + 6 ACP + heptadecanoyl-ACP (n-C17:0ACP)  (cytosol)
   Genes: NZ_CP028918_1_1807571_1806372 or NZ_CP028918_1_2268821_2267562 or NZ_CP028918_1_2647274_2648494

56. MALONYL-ACPDECARBOX-RXN, EC 2.3.1.179, 2.3.1.41
   H+ + Malonyl-acyl-carrierprotein- -> CO2 + Acetyl-ACP  (cytosol)
   Genes: NZ_CP028918_1_1807571_1806372 or NZ_CP028918_1_2268821_2267562 or NZ_CP028918_1_2647274_2648494

57. Acyl-[acyl-carrier-protein]:malonyl-[acyl-carrier-protein] C-acyltransferase (decarboxylating), EC 2.3.1.179, 2.3.1.41
   H+ + Malonyl-acyl-carrierprotein- + Acetyl-ACP -> CO2 + Acetoacetyl-ACP + ACP  (cytosol)
   Genes: NZ_CP028918_1_1658668_1657700 or NZ_CP028918_1_1807571_1806372 or NZ_CP028918_1_2268821_2267562 or NZ_CP028918_1_2647274_2648494 or NZ_CP028918_1_2679812_2681389 or NZ_CP028918_1_485631_487130

Genes: NZ_CP028918_1_1545898_1545125, NZ_CP028918_1_2648561_2649319, NZ_CP028918_1_2679812_2681389, NZ_CP028918_1_485631_487130, NZ_CP028918_1_2645518_2646021, NZ_CP028918_1_2271131_2270397, NZ_CP028918_1_1658668_1657700, NZ_CP028918_1_1807571_1806372, NZ_CP028918_1_2268821_2267562, NZ_CP028918_1_2647274_2648494

Subsystem: gondoate biosynthesis (anaerobic)